protein N-glycosylation initial phase (eukaryotic)

Organism: Zea mays CML103
Source: MaizeGDB_E2P2_CML103 E2P2 pathway table (computationally predicted pathway/genome database)

Reactions in order:
1. a dolichyl phosphate + UDP-N-acetyl-α-D-glucosamine => N-acetyl-α-D-glucosaminyl-diphosphodolichol + UMP (EC 2.7.8.15; 2.7.8.15-RXN)
   enzyme: UDP-N-acetylglucosamine--dolichyl-phosphate N-acetylglucosaminephosphotransferase, encoded by Zm00021ab111350, Zm00021ab335660
2. N-acetyl-α-D-glucosaminyl-diphosphodolichol + UDP-N-acetyl-α-D-glucosamine => N-acetyl-β-D-glucosaminyl-(1→4)-N-acetyl-α-D-glucosaminyl-diphosphodolichol + H+ + UDP (EC 2.4.1.141; 2.4.1.141-RXN)
   enzyme: N-acetylglucosaminyldiphosphodolichol N-acetylglucosaminyltransferase, encoded by Zm00021ab100090, Zm00021ab268690, Zm00021ab276970
3. N-acetyl-β-D-glucosaminyl-(1→4)-N-acetyl-α-D-glucosaminyl-diphosphodolichol + GDP-α-D-mannose => β-D-Man-(1→4)-β-D-GlcNAc-(1→4)-α-D-GlcNAc-diphosphodolichol + H+ + GDP (EC 2.4.1.142; 2.4.1.142-RXN)
   enzyme: chitobiosyldiphosphodolichol beta-mannosyltransferase, encoded by Zm00021ab006420, Zm00021ab080620, Zm00021ab312200, Zm00021ab408670, Zm00021ab429510
4. β-D-Man-(1→4)-β-D-GlcNAc-(1→4)-α-D-GlcNAc-diphosphodolichol + GDP-α-D-mannose => α-D-Man-(1→3)-β-D-Man-(1→4)-β-D-GlcNAc-(1→4)-α-D-GlcNAc-diphosphodolichol + H+ + GDP (EC 2.4.1.132; RXN-5462)
   enzyme: GDP-Man:Man1GlcNAc2-PP-dolichol alpha-1,3-mannosyltransferase, encoded by Zm00021ab072740
5. α-D-Man-(1→3)-β-D-Man-(1→4)-β-D-GlcNAc-(1→4)-α-D-GlcNAc-diphosphodolichol + GDP-α-D-mannose => α-D-Man-(1→3)-[α-D-Man-(1→6)]-α-D-Man-(1→4)-β-D-GlcNAc-(1→4)-α-D-GlcNAc-diphosphodolichol + H+ + GDP (EC 2.4.1.257; RXN-5463)
   enzyme: GDP-Man:Man2GlcNAc2-PP-dolichol alpha-1,6-mannosyltransferase, encoded by Zm00021ab072740
6. α-D-Man-(1→3)-[α-D-Man-(1→6)]-α-D-Man-(1→4)-β-D-GlcNAc-(1→4)-α-D-GlcNAc-diphosphodolichol + 2 GDP-α-D-mannose => α-D-Man-(1→2)-α-D-Man-(1→2)-α-D-Man-(1→3)-[α-D-Man-(1→6)]-β-D-Man-(1→4)-β-D-GlcNAc-(1→4)-α-D-GlcNAc-diphosphodolichol + 2 GDP + 2 H+ (EC 2.4.1.131; RXN-5464)
   enzyme: GDP-Man:Man3GlcNAc2-PP-dolichol alpha-1,2-mannosyltransferase, encoded by Zm00021ab030560
7. α-D-Man-(1→2)-α-D-Man-(1→2)-α-D-Man-(1→3)-[α-D-Man-(1→6)]-β-D-Man-(1→4)-β-D-GlcNAc-(1→4)-α-D-GlcNAc-diphosphodolichol [in] => α-D-Man-(1→2)-α-D-Man-(1→2)-α-D-Man-(1→3)-[α-D-Man-(1→6)]-β-D-Man-(1→4)-β-D-GlcNAc-(1→4)-α-D-GlcNAc-diphosphodolichol [out] (RXN-16592)
   no enzyme is linked to this step in the database
8. GDP-α-D-mannose + a dolichyl phosphate => a dolichyl β-D-mannosyl phosphate + GDP (EC 2.4.1.83; 2.4.1.83-RXN)
   enzyme: dolichyl-phosphate beta-D-mannosyltransferase, encoded by Zm00021ab059630, Zm00021ab063340
9. a dolichyl β-D-mannosyl phosphate [in] => a dolichyl β-D-mannosyl phosphate [out] (RXN-16594)
   no enzyme is linked to this step in the database
10. α-D-Man-(1→2)-α-D-Man-(1→2)-α-D-Man-(1→3)-[α-D-Man-(1→6)]-β-D-Man-(1→4)-β-D-GlcNAc-(1→4)-α-D-GlcNAc-diphosphodolichol + a dolichyl β-D-mannosyl phosphate => α-D-Man-(1→2)-α-D-Man-(1→2)-α-D-Man-(1→3)-[α-D-Man-(1→3)-α-D-Man-(1→6)]-β-D-Man-(1→4)-β-D-GlcNAc-(1→4)-α-D-GlcNAc-diphosphodolichol + a dolichyl phosphate + H+ (EC 2.4.1.258; RXN-5466)
   enzyme: dolichyl-P-Man:Man5GlcNAc2-PP-dolichol alpha-1,3-mannosyltransferase, encoded by Zm00021ab123400
   follows step 7
11. α-D-Man-(1→2)-α-D-Man-(1→2)-α-D-Man-(1→3)-[α-D-Man-(1→3)-α-D-Man-(1→6)]-β-D-Man-(1→4)-β-D-GlcNAc-(1→4)-α-D-GlcNAc-diphosphodolichol + a dolichyl β-D-mannosyl phosphate => α-D-Man-(1→2)-α-D-Man-(1→2)-α-D-Man-(1→3)-[α-D-Man-(1→2)-α-D-Man-(1→3)-α-D-Man-(1→6)]-β-D-Man-(1→4)-β-D-GlcNAc-(1→4)-α-D-GlcNAc-diphosphodolichol + a dolichyl phosphate + H+ (EC 2.4.1.259; RXN-5467)
   enzyme: dolichyl-P-Man:Man6GlcNAc2-PP-dolichol alpha-1,2-mannosyltransferase, encoded by Zm00021ab120580, Zm00021ab150590, Zm00021ab232860
12. α-D-Man-(1→2)-α-D-Man-(1→2)-α-D-Man-(1→3)-[α-D-Man-(1→2)-α-D-Man-(1→3)-α-D-Man-(1→6)]-β-D-Man-(1→4)-β-D-GlcNAc-(1→4)-α-D-GlcNAc-diphosphodolichol + a dolichyl β-D-mannosyl phosphate => α-D-Man-a-(1→2)-α-D-Man-(1→2)-α-D-Man-(1→3)-[α-D-Man-(1→2)-α-D-Man-(1→3)-[α-D-Man-(1→6)]-α-D-Man-(1→6)]-β-D-Man-(1→4)-β-D-GlcNAc-(1→4)-α-D-GlcNAc-diphosphodolichol + a dolichyl phosphate + H+ (EC 2.4.1.260; RXN-5468)
   enzyme: dolichyl-P-Man:Man7GlcNAc2-PP-dolichol alpha-1,6-mannosyltransferase, encoded by Zm00021ab075500, Zm00021ab232790, Zm00021ab232860, Zm00021ab435550
13. α-D-Man-a-(1→2)-α-D-Man-(1→2)-α-D-Man-(1→3)-[α-D-Man-(1→2)-α-D-Man-(1→3)-[α-D-Man-(1→6)]-α-D-Man-(1→6)]-β-D-Man-(1→4)-β-D-GlcNAc-(1→4)-α-D-GlcNAc-diphosphodolichol + a dolichyl β-D-mannosyl phosphate => α-D-Man-(1→2)-α-D-Man-(1→2)-α-D-Man-(1→3)-[α-D-Man-(1→2)-α-D-Man-(1→3)-[α-D-Man-(1→2)-α-D-Man-(1→6)]-α-D-Man-(1→6)]-β-D-Man-(1→4)-β-D-GlcNAc-(1→4)-α-D-GlcNAc-diphosphodolichol + a dolichyl phosphate + H+ (EC 2.4.1.261; RXN-5469)
   enzyme: dolichyl-P-Man:Man8GlcNAc2-PP-dolichol alpha-1,2-mannosyltransferase, encoded by Zm00021ab120580, Zm00021ab150590, Zm00021ab232860
14. a dolichyl phosphate + UDP-α-D-glucose => a dolichyl β-D-glucosyl phosphate + UDP (EC 2.4.1.117; 2.4.1.117-RXN)
   enzyme: dolichyl-phosphate beta-glucosyltransferase, encoded by Zm00021ab063090
15. a dolichyl β-D-glucosyl phosphate [in] => a dolichyl β-D-glucosyl phosphate [out] (RXN-16593)
   no enzyme is linked to this step in the database
16. α-D-Man-(1→2)-α-D-Man-(1→2)-α-D-Man-(1→3)-[α-D-Man-(1→2)-α-D-Man-(1→3)-[α-D-Man-(1→2)-α-D-Man-(1→6)]-α-D-Man-(1→6)]-β-D-Man-(1→4)-β-D-GlcNAc-(1→4)-α-D-GlcNAc-diphosphodolichol + a dolichyl β-D-glucosyl phosphate => α-D-Glc-(1→3)-α-D-Man-(1→2)-α-D-Man-(1→2)-α-D-Man-(1→3)-[α-D-Man-(1→2)-α-D-Man-(1→3)-[α-D-Man-(1→2)-α-D-Man-(1→6)]-α-D-Man-(1→6)]-β-D-Man-(1→4)-β-D-GlcNAc-(1→4)-α-D-GlcNAc-diphosphodolichol + a dolichyl phosphate + H+ (EC 2.4.1.267; RXN-5470)
   enzyme: dolichyl-P-Glc:Man9GlcNAc2-PP-dolichol alpha-1,3-glucosyltransferase, encoded by Zm00021ab015690
   follows step 13
17. α-D-Glc-(1→3)-α-D-Man-(1→2)-α-D-Man-(1→2)-α-D-Man-(1→3)-[α-D-Man-(1→2)-α-D-Man-(1→3)-[α-D-Man-(1→2)-α-D-Man-(1→6)]-α-D-Man-(1→6)]-β-D-Man-(1→4)-β-D-GlcNAc-(1→4)-α-D-GlcNAc-diphosphodolichol + a dolichyl β-D-glucosyl phosphate => α-D-Glc-(1→3)-α-D-Glc-(1→3)-α-D-Man-(1→2)-α-D-Man-(1→2)-α-D-Man-(1→3)-[α-D-Man-(1→2)-α-D-Man-(1→3)-[α-D-Man-(1→2)-α-D-Man-(1→6)]-α-D-Man-(1→6)]-β-D-Man-(1→4)-β-D-GlcNAc-(1→4)-α-D-GlcNAc-diphosphodolichol + a dolichyl phosphate + H+ (EC 2.4.1.265; RXN-5471)
   enzyme: dolichyl-P-Glc:Glc1Man9GlcNAc2-PP-dolichol alpha-1,3-glucosyltransferase, encoded by Zm00021ab254600
18. α-D-Glc-(1→3)-α-D-Glc-(1→3)-α-D-Man-(1→2)-α-D-Man-(1→2)-α-D-Man-(1→3)-[α-D-Man-(1→2)-α-D-Man-(1→3)-[α-D-Man-(1→2)-α-D-Man-(1→6)]-α-D-Man-(1→6)]-β-D-Man-(1→4)-β-D-GlcNAc-(1→4)-α-D-GlcNAc-diphosphodolichol + a dolichyl β-D-glucosyl phosphate => α-D-Glc-(1→2)-α-D-Glc-(1→3)-α-D-Glc-(1→3)-α-D-Man-(1→2)-α-D-Man-(1→2)-α-D-Man-(1→3)-[α-D-Man-(1→2)-α-D-Man-(1→3)-[α-D-Man-(1→2)-α-D-Man-(1→6)]-α-D-Man-(1→6)]-β-D-Man-(1→4)-β-D-GlcNAc-(1→4)-α-D-GlcNAc-diphosphodolichol + a dolichyl phosphate + H+ (EC 2.4.1.256; RXN-5472)
   enzyme: dolichyl-P-Glc:Glc2Man9GlcNAc2-PP-dolichol alpha-1,2-glucosyltransferase, encoded by Zm00021ab078490
19. α-D-Glc-(1→2)-α-D-Glc-(1→3)-α-D-Glc-(1→3)-α-D-Man-(1→2)-α-D-Man-(1→2)-α-D-Man-(1→3)-[α-D-Man-(1→2)-α-D-Man-(1→3)-[α-D-Man-(1→2)-α-D-Man-(1→6)]-α-D-Man-(1→6)]-β-D-Man-(1→4)-β-D-GlcNAc-(1→4)-α-D-GlcNAc-diphosphodolichol + a [protein]-L-asparagine => a dolichyl diphosphate + Glc3Man9(GlcNAc)2-[protein] [in] + H+ [in] (EC 2.4.99.18; 2.4.1.119-RXN)
   enzyme: dolichyl-diphosphooligosaccharide--protein glycotransferase, encoded by Zm00021ab002220, Zm00021ab018920, Zm00021ab066610, Zm00021ab077000, Zm00021ab095700, Zm00021ab110970, Zm00021ab124810, Zm00021ab138100, Zm00021ab144870, Zm00021ab154670, Zm00021ab219480, Zm00021ab298330, Zm00021ab307550, Zm00021ab371240, Zm00021ab385580, Zm00021ab427710, Zm00021ab441510

Genes (42): Zm00021ab111350, Zm00021ab335660, Zm00021ab100090, Zm00021ab268690, Zm00021ab276970, Zm00021ab006420, Zm00021ab080620, Zm00021ab312200, Zm00021ab408670, Zm00021ab429510, Zm00021ab072740, Zm00021ab030560, Zm00021ab059630, Zm00021ab063340, Zm00021ab123400, Zm00021ab120580, Zm00021ab150590, Zm00021ab232860, Zm00021ab075500, Zm00021ab232790, Zm00021ab435550, Zm00021ab063090, Zm00021ab015690, Zm00021ab254600, Zm00021ab078490, Zm00021ab002220, Zm00021ab018920, Zm00021ab066610, Zm00021ab077000, Zm00021ab095700, Zm00021ab110970, Zm00021ab124810, Zm00021ab138100, Zm00021ab144870, Zm00021ab154670, Zm00021ab219480, Zm00021ab298330, Zm00021ab307550, Zm00021ab371240, Zm00021ab385580, Zm00021ab427710, Zm00021ab441510

Identifier: MANNOSYL-CHITO-DOLICHOL-BIOSYNTHESIS
Synonyms: mannosyl-chito-dolichol biosynthesis; eukaryotic N-linked glycosylation initial steps; dolichyl-diphosphooligosaccharide biosynthesis and attachment
Pathway class: Oligosaccharide Biosynthesis; Protein Glycosylation
Linked pathways: Glc3Man9(GlcNAc)2-[protein] -> protein N-glycosylation (yeast) processing in the ER; UDP-α-D-glucose -> UDP-α-D-glucose biosynthesis I; GDP-α-D-mannose -> GDP-mannose biosynthesis; a dolichyl phosphate -> dolichol and dolichyl phosphate biosynthesis
Evidence in the reference record: experimental
References: PMID 11278778, 10336995, 9878760, 16100113, 15615718, 8472892, 3896128

Summary (from the reference record of this pathway):
General Information: Eukaryotes synthesize asparagine-linked glycans using the lipid-linked precursor, dolichyl-diphosphooligosaccharide. Animals, plants, most fungi, Dictyostelium discoideum (slime mold), and Euglena gracilis use this tetradecasaccharide (14-sugar) precursor, although other protists glycosylate the precursor differently [PMID 15665075, 6088086]. The pathway for N-glycosylation is highly conserved. There is sequence similarity between some of the eukaryotic glycosyltransferases and bacterial transferases involved in murein and lipopolysaccharide biosynthesis. In addition, an N-linked protein glycosylation pathway similar to eukaryotes is found in the archaea (reviewed in [PMID 9878760]). The biosynthetic pathway for this lipid-linked precursor begins with the phosphorylation of dolichol, followed by stepwise addition of sugar residues to form the product dolichyl-diphosphooligosaccharide. This pathway is of particular interest in humans, because defects in the glycosyltransferases involved lead to congenital disorders of glycosylation. The genetic analysis of this pathway in a model organism, the budding yeast Saccharomyces cerevisiae, has helped to elucidate the molecular basis of these disorders (reviewed in [PMID 11306275]). Note that in plants, little information is known concerning the biosynthesis of dolichols [PMID 15336563]. Dolichyl phosphate is the essential carrier lipid for glycosyl residues. Each of the glycosyl residues is added by a specific glycosyltransferase, although not all have been defined [PMID 10517826]. Reactions in this pathway without defined or putative enzymes are indicated as hypothetical. The substrate specificity of these enzymes results in a highly ordered assembly of glycosyl residues [PMID 10336995]. Very little information regarding this pathway is available for the species Arabidopsis thaliana.
